Organism: Schrenkiella parvula
Source: MapMan bin assignment (PLAZA 5.0)

Hydroxyproline (15):
Sp1g17270, Sp1g21650, Sp2g22280, Sp2g25800, Sp4g04380, Sp4g04390, Sp4g17820, Sp5g14090, Sp5g29920, Sp5g30240, Sp6g15490, Sp6g30520, Sp7g19140, Sp7g29910, SpUn0103_0030

Serine/threonine (3):
Sp3g03150, Sp3g04180, Sp3g09780

MapMan bin: Protein modification > glycosylation > O-linked glycosylation
Identifier: 18.1.2
Parent bin: Protein modification > glycosylation
Child terms with annotated genes: Protein modification > glycosylation > O-linked glycosylation > hydroxyproline O-linked glycosylation (15); Protein modification > glycosylation > O-linked glycosylation > serine/threonine O-linked glycosylation (3)
